Pathway: Carotenoid biosynthesis - Filimonas lacunae
KEGG pathway fln00906
Organism: Filimonas lacunae (Prokaryotes > Bacteria > Bacteroidota > Filimonas)
The steps and any description are KEGG's general ones. This genome's genes are matched to them by orthology.
Class: Metabolism > Metabolism of terpenoids and polyketides

Lycopene biosynthesis, geranylgeranyl-PP => lycopene (module M00097, complete in this genome):
(1) Geranylgeranyl diphosphate => Prephytoene diphosphate. 2 Geranylgeranyl diphosphate <=> Diphosphate + Prephytoene diphosphate (R02065, EC 2.5.1.32). Catalysed by 15-cis-phytoene synthase: FLA_3502.
(2) Prephytoene diphosphate => 15-cis-Phytoene. Prephytoene diphosphate <=> Diphosphate + 15-cis-Phytoene (R04218, EC 2.5.1.32). Catalysed by 15-cis-phytoene synthase: FLA_3502.
(3) 15-cis-Phytoene => 15,9'-dicis-Phytofluene. Reaction R09653. No gene is listed for this step.
(4) 15,9'-dicis-Phytofluene => 9,15,9'-tricis-zeta-Carotene. Reaction R09654. No gene is listed for this step.
(5) 9,15,9'-tricis-zeta-Carotene => 9,9'-dicis-zeta-Carotene. Reaction R09655. No gene is listed for this step.
(6) 9,9'-dicis-zeta-Carotene => 7,9,9'-tricis-Neurosporene. Reaction R09656. No gene is listed for this step.
(7) 7,9,9'-tricis-Neurosporene => 7,9,7',9'-tetracis-Lycopene. Reaction R09658. No gene is listed for this step.
(8) 7,9,7',9'-tetracis-Lycopene => Lycopene. Reaction R07512. No gene is listed for this step.
(9) From the product of step 2: 15-cis-Phytoene => all-trans-Phytofluene. 15-cis-Phytoene + Acceptor <=> all-trans-Phytofluene + Reduced acceptor (R09692, EC 1.3.99.28, 1.3.99.29, 1.3.99.31). Catalysed by phytoene desaturase: FLA_3503.
(10) all-trans-Phytofluene => all-trans-zeta-Carotene. all-trans-Phytofluene + Acceptor <=> all-trans-zeta-Carotene + Reduced acceptor (R04787, EC 1.3.99.28, 1.3.99.29, 1.3.99.31). Catalysed by phytoene desaturase: FLA_3503.
(11) all-trans-zeta-Carotene => all-trans-Neurosporene. all-trans-zeta-Carotene + Reduced acceptor + Oxygen <=> all-trans-Neurosporene + 2 H2O + Acceptor (R04798, EC 1.3.99.26, 1.3.99.28, 1.3.99.31). Catalysed by phytoene desaturase: FLA_3503.
(12) all-trans-Neurosporene => Lycopene. all-trans-Neurosporene + Reduced acceptor + Oxygen <=> Lycopene + Acceptor + 2 H2O (R04800, EC 1.3.99.26, 1.3.99.31). Catalysed by phytoene desaturase: FLA_3503.

Zeaxanthin biosynthesis, lycopene => beta-carotene => zeaxanthin (module M01045, partly present):
(1) Lycopene => gamma-Carotene. Reaction R05341. No gene is listed for this step.
(2) gamma-Carotene => beta-Carotene. Reaction R03824. No gene is listed for this step.
(3) beta-Carotene => beta-Cryptoxanthin. beta-Carotene + 2 Reduced ferredoxin + H+ + Oxygen <=> beta-Cryptoxanthin + 2 Oxidized ferredoxin + H2O (R07558, EC 1.14.15.24). Catalysed by beta-carotene 3-hydroxylase: FLA_3500.
(4) beta-Cryptoxanthin => Zeaxanthin. beta-Cryptoxanthin + 2 Reduced ferredoxin + H+ + Oxygen <=> Zeaxanthin + 2 Oxidized ferredoxin + H2O (R07559, EC 1.14.15.24). Catalysed by beta-carotene 3-hydroxylase: FLA_3500.

Further reactions:
  alpha-Carotene => Zeinoxanthin. alpha-Carotene + 2 Reduced ferredoxin + H+ + Oxygen <=> Zeinoxanthin + 2 Oxidized ferredoxin + H2O (R07530, EC 1.14.15.24). Catalysed by beta-carotene 3-hydroxylase: FLA_3500.
  Canthaxanthin => Phoenicoxanthin. Canthaxanthin + 2 Reduced ferredoxin + H+ + Oxygen <=> Phoenicoxanthin + 2 Oxidized ferredoxin + H2O (R07568, EC 1.14.15.24). Catalysed by beta-carotene 3-hydroxylase: FLA_3500.
  Phoenicoxanthin => Astaxanthin. Phoenicoxanthin + 2 Reduced ferredoxin + H+ + Oxygen <=> Astaxanthin + 2 Oxidized ferredoxin + H2O (R07572, EC 1.14.15.24). Catalysed by beta-carotene 3-hydroxylase: FLA_3500.
  Prephytoene diphosphate => 15-cis-Phytoene. Prephytoene diphosphate <=> all-trans-Phytoene + Diphosphate (R07270, EC 2.5.1.32). Catalysed by 15-cis-phytoene synthase: FLA_3502.
  alpha-Cryptoxanthin => Lutein. alpha-Cryptoxanthin + 2 Reduced ferredoxin + H+ + Oxygen <=> Lutein + 2 Oxidized ferredoxin + H2O (R07851, EC 1.14.15.24). Catalysed by beta-carotene 3-hydroxylase: FLA_3500.
  Echinenone => 3'-Hydroxyechinenone. Echinenone + 2 Reduced ferredoxin + H+ + Oxygen <=> 3'-Hydroxyechinenone + 2 Oxidized ferredoxin + H2O (R07561, EC 1.14.15.24). Catalysed by beta-carotene 3-hydroxylase: FLA_3500.
  3'-Hydroxyechinenone => Adonixanthin. 3'-Hydroxyechinenone + 2 Reduced ferredoxin + H+ + Oxygen <=> Adonixanthin + 2 Oxidized ferredoxin + H2O (R07569, EC 1.14.15.24). Catalysed by beta-carotene 3-hydroxylase: FLA_3500.
  Echinenone => 3-Hydroxyechinenone. Echinenone + 2 Reduced ferredoxin + H+ + Oxygen <=> 3-Hydroxyechinenone + 2 Oxidized ferredoxin + H2O (R07562, EC 1.14.15.24). Catalysed by beta-carotene 3-hydroxylase: FLA_3500.
  3-Hydroxyechinenone => Adonixanthin. 3-Hydroxyechinenone + 2 Reduced ferredoxin + H+ + Oxygen <=> Adonixanthin + 2 Oxidized ferredoxin + H2O (R07570, EC 1.14.15.24). Catalysed by beta-carotene 3-hydroxylase: FLA_3500.

Compounds on the reference map, across all species:
Geranylgeranyl diphosphate; trans,trans-Farnesyl diphosphate; beta-Carotene; Prephytoene diphosphate; Presqualene diphosphate; all-trans-Phytoene; all-trans-Phytofluene; 15-cis-Phytoene; all-trans-zeta-Carotene; all-trans-Neurosporene; Lycopene; alpha-Carotene; beta-Zeacarotene; gamma-Carotene; Abscisate; Zeaxanthin; Antheraxanthin; Astaxanthin; Canthaxanthin; Capsanthin; Capsorubin; delta-Carotene; Zeinoxanthin; beta-Cryptoxanthin; Echinenone; Lutein; Neoxanthin; Neurosporaxanthin; Torulene; Violaxanthin; Strigol; Phaseic acid; 9'-cis-Neoxanthin; 9-cis-Violaxanthin; Xanthoxin; Xanthoxic acid; Abscisic aldehyde; Abscisic alcohol; 8'-Hydroxyabscisate; 9,9'-dicis-zeta-Carotene; 7,9,7',9'-tetracis-Lycopene; 1'-Hydroxy-gamma-carotene; 1'-Hydroxytorulene; 1'-Hydroxy-gamma-carotene glucoside; 1'-Hydroxy-gamma-carotene glucoside ester; 3,4-Dehydrolycopene; 3,4-Dehydrorhodopin; Anhydrorhodovibrin; Rhodovibrin; Hydroxyspirilloxanthin; Spirilloxanthin; 2-Ketospirilloxanthin; 2,2'-Diketospirilloxanthin; 3,4-Dihydroanhydrorhodovibrin; 3',4'-Dihydrorhodovibrin; 3,4,3',4'-Tetrahydrospirilloxanthin; Chloroxanthin; 3,4-Dihydrospheroidene; Demethylspheroidene; Spheroidene; Hydroxyspheroidene; Spheroidenone; Hydroxyspheroidenone; Chlorobactene; Hydroxychlorobactene; Hydroxychlorobactene glucoside; Hydroxychlorobactene glucoside ester; (2'S)-Deoxymyxol 2'-(2,4-di-O-methyl-alpha-L-fucoside); (3R,2'S)-Myxol 2'-(2,4-di-O-methyl-alpha-L-fucoside); (2'S)-Deoxymyxol 2'-alpha-L-fucoside; (3R,2'S)-Myxol 2'-alpha-L-fucoside; (3S,2'S)-4-Ketomyxol 2'-alpha-L-fucoside; Isorenieratene; 3'-Hydroxyechinenone; 3-Hydroxyechinenone; Phoenicoxanthin; Adonixanthin; Zeaxanthin diglucoside; Abscisic acid glucose ester; Dihydrophaseic acid; alpha-Cryptoxanthin; Thermocryptoxanthin; Thermozeaxanthin; Thermobiszeaxanthin; 4,4'-Diapophytoene; 4,4'-Diaponeurosporene; 4,4'-Diaponeurosporenic acid; Glucosyl-4,4'-diaponeurosporenoate; Staphyloxanthin; Rhodopinal; Rhodopinal glucoside; (2S,2'S)-Oscillol; (2S,2'S)-Oscillol 2,2'-di(alpha-L-fucoside); epsilon-Carotene; R.g.-Keto I; R.g.-Keto III; Thiothece-474; Okenone; Caloxanthin; Nostoxanthin; 7,8-Dihydro-beta-carotene; beta-Isorenieratene; Astaxanthin diester; Strigolactone ABC-rings; 5-Deoxystrigol; 7,9,9'-tricis-Neurosporene; 9,15,9'-tricis-zeta-Carotene; 15,9'-dicis-Phytofluene; 1-Hydroxy-1,2-dihydrolycopene; 4,4'-Diapolycopene; 4,4'-Diapolycopenedial; 4,4'-Diaponeurosporen-4-al; 4'-Apo-beta,psi-caroten-4'-al; 9-cis-beta-Carotene; 9-cis-10'-Apo-beta-carotenal; Carlactone; 4,4'-Diapolycopene-4,4'-dioate; Dihydroisopentenyldehydrorhodopin; Isopentenyldehydrorhodopin; Dihydrobisanhydrobacterioruberin; 1'-Hydroxy-1',2'-dihydro-beta,psi-caroten-4'-one; Bisanhydrobacterioruberin; Monoanhydrobacterioruberin; Bacterioruberin; Sorgomol; (11R)-Carlactonoic acid; (11R)-Methyl carlactonoate; (11R)-Hydroxymethyl carlactonoate

Modules complete in this genome:
  Lycopene biosynthesis, geranylgeranyl-PP => lycopene (M00097)

Related pathways:
  Terpenoid backbone biosynthesis
